MapMan bin: Phytohormone action > jasmonic acid > perception and signal transduction > receptor complex > component COI
Species: Cardamine hirsuta
Database: MapMan bin assignment (PLAZA 5.0)
Identifier: 11.7.2.1.1
Parent bin: Phytohormone action > jasmonic acid > perception and signal transduction > receptor complex

Genes assigned to this bin (1):
- CARHR134860
